Organism: Aequorivita viscosa. Proteins placed by automatic annotation (unreviewed entries).

Sub-pathway: L-alanine and anthranilate from L-kynurenine
Step 1 of 1: kynureninase (EC 3.7.1.3). Genes: kynU (SAMN04487908_11278, A0A1M6HVZ6)
  L-kynurenine + H2O = anthranilate + L-alanine + H(+) [RHEA:16813]
  3-hydroxy-L-kynurenine + H2O = 3-hydroxyanthranilate + L-alanine + H(+) [RHEA:25143]

Pathway: L-kynurenine degradation (amino-acid degradation) in Aequorivita viscosa.
